MapMan bin: Protein biosynthesis > organelle machinery > peptide deformylation
Species: Cucumis sativus
Database: MapMan bin assignment (MapMan store resource 536)
Identifier: 17.6.6
Parent bin: Protein biosynthesis > organelle machinery
Child terms with annotated genes: Protein biosynthesis > organelle machinery > peptide deformylation > formylmethionine deformylase (PDF) (2)

Protein biosynthesis > organelle machinery > peptide deformylation > formylmethionine deformylase (PDF) (2):
csav3_3g042570, csav3_4g001440
